Organism: Clostridium tagluense. Proteins placed by automatic annotation (unreviewed entries).

Sub-pathway: CDP-diacylglycerol from sn-glycerol 3-phosphate
Step 3 of 3: phosphatidate cytidylyltransferase (EC 2.7.7.41). Genes: Ctaglu_11740 (A0A401UJ07)
  a 1,2-diacyl-sn-glycero-3-phosphate + CTP + H(+) = a CDP-1,2-diacyl-sn-glycerol + diphosphate [RHEA:16229]

Pathway: CDP-diacylglycerol biosynthesis (phospholipid metabolism) in Clostridium tagluense.
